Protein homeostasis > ubiquitin-proteasome system > ubiquitin-fold protein conjugation > ubiquitin conjugation (ubiquitylation) > ubiquitin-ligase E3 activities > HECT-type E3 ligase activities > monomeric E3 ubiquitin ligase (HECT)
Actinidia chinensis, MapMan bin assignment (PLAZA 5.0)

Identifier: 19.2.2.1.4.1.1
Parent bin: Protein homeostasis > ubiquitin-proteasome system > ubiquitin-fold protein conjugation > ubiquitin conjugation (ubiquitylation) > ubiquitin-ligase E3 activities > HECT-type E3 ligase activities

Genes assigned to this bin (12):
Actinidia02312 Actinidia05273 Actinidia10269 Actinidia13107 Actinidia18481 Actinidia19252 Actinidia21209 Actinidia23588 Actinidia28937 Actinidia29657 Actinidia31255 Actinidia35405
